One subsystem of ecModel_batch (Yeast-Species-GEMs, ec_Kluyveromyces_lactis_GEM), a genome-scale metabolic model of Kluyveromyces lactis: 891 reactions and 261 genes (part 5 of 6).

615. TAG lipase (1-16:0, 2-16:1, 3-16:0), lipid particle (arm)
   triglyceride (1-16:0, 2-16:1, 3-16:0) + H2O → pmet_r_3264  (lipid particle)
   Genes: LDH1 or TGL4 or TGL3 or TGL5 or ATG15

616. TAG lipase (1-16:0, 2-16:1, 3-16:0), lipid particle (No1)
   pmet_r_3264 [lipid particle] + 4.3862e-09 prot_Q6CM48 [cytoplasm] → H+ [lipid particle] + palmitate [lipid particle] + diglyceride (1-16:0, 2-16:1) [lipid particle]
   Genes: LDH1

617. TAG lipase (1-16:0, 2-16:1, 3-16:0), lipid particle (No2)
   4.3862e-09 prot_Q6CXK3 [cytoplasm] + pmet_r_3264 [lipid particle] → H+ [lipid particle] + palmitate [lipid particle] + diglyceride (1-16:0, 2-16:1) [lipid particle]
   Genes: TGL4

618. TAG lipase (1-16:0, 2-16:1, 3-16:0), lipid particle (No3)
   pmet_r_3264 [lipid particle] + 4.3862e-09 prot_Q6CX94 [cytoplasm] → H+ [lipid particle] + palmitate [lipid particle] + diglyceride (1-16:0, 2-16:1) [lipid particle]
   Genes: TGL3

619. TAG lipase (1-16:0, 2-16:1, 3-16:0), lipid particle (No4)
   pmet_r_3264 [lipid particle] + 4.3862e-09 prot_Q6CU01 [cytoplasm] → H+ [lipid particle] + palmitate [lipid particle] + diglyceride (1-16:0, 2-16:1) [lipid particle]
   Genes: ATG15

620. TAG lipase (1-16:0, 2-16:1, 3-16:1), lipid particle (arm)
   triglyceride (1-16:0, 2-16:1, 3-16:1) + H2O → pmet_r_3265  (lipid particle)
   Genes: LDH1 or TGL4 or TGL3 or TGL5

621. TAG lipase (1-16:0, 2-16:1, 3-16:1), lipid particle (No1)
   4.3862e-09 prot_Q6CM48 [cytoplasm] + pmet_r_3265 [lipid particle] → H+ [lipid particle] + palmitoleate [lipid particle] + diglyceride (1-16:0, 2-16:1) [lipid particle]
   Genes: LDH1

622. TAG lipase (1-16:0, 2-16:1, 3-16:1), lipid particle (No2)
   4.3862e-09 prot_Q6CXK3 [cytoplasm] + pmet_r_3265 [lipid particle] → H+ [lipid particle] + palmitoleate [lipid particle] + diglyceride (1-16:0, 2-16:1) [lipid particle]
   Genes: TGL4

623. TAG lipase (1-16:0, 2-16:1, 3-16:1), lipid particle (No3)
   4.3862e-09 prot_Q6CX94 [cytoplasm] + pmet_r_3265 [lipid particle] → H+ [lipid particle] + palmitoleate [lipid particle] + diglyceride (1-16:0, 2-16:1) [lipid particle]
   Genes: TGL3

624. TAG lipase (1-16:0, 2-16:1, 3-18:0), lipid particle (arm)
   triglyceride (1-16:0, 2-16:1, 3-18:0) + H2O → pmet_r_3266  (lipid particle)
   Genes: LDH1 or TGL4 or TGL3 or TGL5

625. TAG lipase (1-16:0, 2-16:1, 3-18:0), lipid particle (No1)
   4.3862e-09 prot_Q6CM48 [cytoplasm] + pmet_r_3266 [lipid particle] → H+ [lipid particle] + stearate [lipid particle] + diglyceride (1-16:0, 2-16:1) [lipid particle]
   Genes: LDH1

626. TAG lipase (1-16:0, 2-16:1, 3-18:0), lipid particle (No2)
   4.3862e-09 prot_Q6CXK3 [cytoplasm] + pmet_r_3266 [lipid particle] → H+ [lipid particle] + stearate [lipid particle] + diglyceride (1-16:0, 2-16:1) [lipid particle]
   Genes: TGL4

627. TAG lipase (1-16:0, 2-16:1, 3-18:0), lipid particle (No3)
   4.3862e-09 prot_Q6CX94 [cytoplasm] + pmet_r_3266 [lipid particle] → H+ [lipid particle] + stearate [lipid particle] + diglyceride (1-16:0, 2-16:1) [lipid particle]
   Genes: TGL3

628. TAG lipase (1-16:0, 2-16:1, 3-18:1), lipid particle (arm)
   triglyceride (1-16:0, 2-16:1, 3-18:1) + H2O → pmet_r_3267  (lipid particle)
   Genes: LDH1 or TGL4 or TGL3 or TGL5

629. TAG lipase (1-16:0, 2-16:1, 3-18:1), lipid particle (No1)
   4.3862e-09 prot_Q6CM48 [cytoplasm] + pmet_r_3267 [lipid particle] → H+ [lipid particle] + oleate [lipid particle] + diglyceride (1-16:0, 2-16:1) [lipid particle]
   Genes: LDH1

630. TAG lipase (1-16:0, 2-16:1, 3-18:1), lipid particle (No2)
   4.3862e-09 prot_Q6CXK3 [cytoplasm] + pmet_r_3267 [lipid particle] → H+ [lipid particle] + oleate [lipid particle] + diglyceride (1-16:0, 2-16:1) [lipid particle]
   Genes: TGL4

631. TAG lipase (1-16:0, 2-16:1, 3-18:1), lipid particle (No3)
   4.3862e-09 prot_Q6CX94 [cytoplasm] + pmet_r_3267 [lipid particle] → H+ [lipid particle] + oleate [lipid particle] + diglyceride (1-16:0, 2-16:1) [lipid particle]
   Genes: TGL3

632. TAG lipase (1-16:1, 2-16:1, 3-16:0), lipid particle (arm)
   triglyceride (1-16:1, 2-16:1, 3-16:0) + H2O → pmet_r_3268  (lipid particle)
   Genes: LDH1 or TGL4 or TGL3 or TGL5

633. TAG lipase (1-16:1, 2-16:1, 3-16:0), lipid particle (No1)
   4.3862e-09 prot_Q6CM48 [cytoplasm] + pmet_r_3268 [lipid particle] → H+ [lipid particle] + palmitate [lipid particle] + diglyceride (1-16:1, 2-16:1) [lipid particle]
   Genes: LDH1

634. TAG lipase (1-16:1, 2-16:1, 3-16:0), lipid particle (No2)
   4.3862e-09 prot_Q6CXK3 [cytoplasm] + pmet_r_3268 [lipid particle] → H+ [lipid particle] + palmitate [lipid particle] + diglyceride (1-16:1, 2-16:1) [lipid particle]
   Genes: TGL4

635. TAG lipase (1-16:1, 2-16:1, 3-16:0), lipid particle (No3)
   4.3862e-09 prot_Q6CX94 [cytoplasm] + pmet_r_3268 [lipid particle] → H+ [lipid particle] + palmitate [lipid particle] + diglyceride (1-16:1, 2-16:1) [lipid particle]
   Genes: TGL3

636. TAG lipase (1-16:1, 2-16:1, 3-16:1), lipid particle (arm)
   triglyceride (1-16:1, 2-16:1, 3-16:1) + H2O → pmet_r_3269  (lipid particle)
   Genes: LDH1 or TGL4 or TGL3 or TGL5

637. TAG lipase (1-16:1, 2-16:1, 3-16:1), lipid particle (No1)
   4.3862e-09 prot_Q6CM48 [cytoplasm] + pmet_r_3269 [lipid particle] → H+ [lipid particle] + palmitoleate [lipid particle] + diglyceride (1-16:1, 2-16:1) [lipid particle]
   Genes: LDH1

638. TAG lipase (1-16:1, 2-16:1, 3-16:1), lipid particle (No2)
   4.3862e-09 prot_Q6CXK3 [cytoplasm] + pmet_r_3269 [lipid particle] → H+ [lipid particle] + palmitoleate [lipid particle] + diglyceride (1-16:1, 2-16:1) [lipid particle]
   Genes: TGL4

639. TAG lipase (1-16:1, 2-16:1, 3-16:1), lipid particle (No3)
   4.3862e-09 prot_Q6CX94 [cytoplasm] + pmet_r_3269 [lipid particle] → H+ [lipid particle] + palmitoleate [lipid particle] + diglyceride (1-16:1, 2-16:1) [lipid particle]
   Genes: TGL3

640. TAG lipase (1-16:1, 2-16:1, 3-18:0), lipid particle (arm)
   triglyceride (1-16:1, 2-16:1, 3-18:0) + H2O → pmet_r_3270  (lipid particle)
   Genes: LDH1 or TGL4 or TGL3 or TGL5

641. TAG lipase (1-16:1, 2-16:1, 3-18:0), lipid particle (No1)
   4.3862e-09 prot_Q6CM48 [cytoplasm] + pmet_r_3270 [lipid particle] → H+ [lipid particle] + stearate [lipid particle] + diglyceride (1-16:1, 2-16:1) [lipid particle]
   Genes: LDH1

642. TAG lipase (1-16:1, 2-16:1, 3-18:0), lipid particle (No2)
   4.3862e-09 prot_Q6CXK3 [cytoplasm] + pmet_r_3270 [lipid particle] → H+ [lipid particle] + stearate [lipid particle] + diglyceride (1-16:1, 2-16:1) [lipid particle]
   Genes: TGL4

643. TAG lipase (1-16:1, 2-16:1, 3-18:0), lipid particle (No3)
   4.3862e-09 prot_Q6CX94 [cytoplasm] + pmet_r_3270 [lipid particle] → H+ [lipid particle] + stearate [lipid particle] + diglyceride (1-16:1, 2-16:1) [lipid particle]
   Genes: TGL3

644. TAG lipase (1-16:1, 2-16:1, 3-18:1), lipid particle (arm)
   triglyceride (1-16:1, 2-16:1, 3-18:1) + H2O → pmet_r_3271  (lipid particle)
   Genes: LDH1 or TGL4 or TGL3 or TGL5

645. TAG lipase (1-16:1, 2-16:1, 3-18:1), lipid particle (No1)
   4.3862e-09 prot_Q6CM48 [cytoplasm] + pmet_r_3271 [lipid particle] → H+ [lipid particle] + oleate [lipid particle] + diglyceride (1-16:1, 2-16:1) [lipid particle]
   Genes: LDH1

646. TAG lipase (1-16:1, 2-16:1, 3-18:1), lipid particle (No2)
   4.3862e-09 prot_Q6CXK3 [cytoplasm] + pmet_r_3271 [lipid particle] → H+ [lipid particle] + oleate [lipid particle] + diglyceride (1-16:1, 2-16:1) [lipid particle]
   Genes: TGL4

647. TAG lipase (1-16:1, 2-16:1, 3-18:1), lipid particle (No3)
   4.3862e-09 prot_Q6CX94 [cytoplasm] + pmet_r_3271 [lipid particle] → H+ [lipid particle] + oleate [lipid particle] + diglyceride (1-16:1, 2-16:1) [lipid particle]
   Genes: TGL3

648. TAG lipase (1-18:0, 2-16:1, 3-16:0), lipid particle (arm)
   triglyceride (1-18:0, 2-16:1, 3-16:0) + H2O → pmet_r_3272  (lipid particle)
   Genes: LDH1 or TGL4 or TGL3 or TGL5

649. TAG lipase (1-18:0, 2-16:1, 3-16:0), lipid particle (No1)
   4.3862e-09 prot_Q6CM48 [cytoplasm] + pmet_r_3272 [lipid particle] → H+ [lipid particle] + palmitate [lipid particle] + diglyceride (1-18:0, 2-16:1) [lipid particle]
   Genes: LDH1

650. TAG lipase (1-18:0, 2-16:1, 3-16:0), lipid particle (No2)
   4.3862e-09 prot_Q6CXK3 [cytoplasm] + pmet_r_3272 [lipid particle] → H+ [lipid particle] + palmitate [lipid particle] + diglyceride (1-18:0, 2-16:1) [lipid particle]
   Genes: TGL4

651. TAG lipase (1-18:0, 2-16:1, 3-16:0), lipid particle (No3)
   4.3862e-09 prot_Q6CX94 [cytoplasm] + pmet_r_3272 [lipid particle] → H+ [lipid particle] + palmitate [lipid particle] + diglyceride (1-18:0, 2-16:1) [lipid particle]
   Genes: TGL3

652. TAG lipase (1-18:0, 2-16:1, 3-16:1), lipid particle (arm)
   triglyceride (1-18:0, 2-16:1, 3-16:1) + H2O → pmet_r_3273  (lipid particle)
   Genes: LDH1 or TGL4 or TGL3 or TGL5

653. TAG lipase (1-18:0, 2-16:1, 3-16:1), lipid particle (No1)
   4.3862e-09 prot_Q6CM48 [cytoplasm] + pmet_r_3273 [lipid particle] → H+ [lipid particle] + palmitoleate [lipid particle] + diglyceride (1-18:0, 2-16:1) [lipid particle]
   Genes: LDH1

654. TAG lipase (1-18:0, 2-16:1, 3-16:1), lipid particle (No2)
   4.3862e-09 prot_Q6CXK3 [cytoplasm] + pmet_r_3273 [lipid particle] → H+ [lipid particle] + palmitoleate [lipid particle] + diglyceride (1-18:0, 2-16:1) [lipid particle]
   Genes: TGL4

655. TAG lipase (1-18:0, 2-16:1, 3-16:1), lipid particle (No3)
   4.3862e-09 prot_Q6CX94 [cytoplasm] + pmet_r_3273 [lipid particle] → H+ [lipid particle] + palmitoleate [lipid particle] + diglyceride (1-18:0, 2-16:1) [lipid particle]
   Genes: TGL3

656. TAG lipase (1-18:0, 2-16:1, 3-18:0), lipid particle (arm)
   triglyceride (1-18:0, 2-16:1, 3-18:0) + H2O → pmet_r_3274  (lipid particle)
   Genes: LDH1 or TGL4 or TGL3 or TGL5

657. TAG lipase (1-18:0, 2-16:1, 3-18:0), lipid particle (No1)
   4.3862e-09 prot_Q6CM48 [cytoplasm] + pmet_r_3274 [lipid particle] → H+ [lipid particle] + stearate [lipid particle] + diglyceride (1-18:0, 2-16:1) [lipid particle]
   Genes: LDH1

658. TAG lipase (1-18:0, 2-16:1, 3-18:0), lipid particle (No2)
   4.3862e-09 prot_Q6CXK3 [cytoplasm] + pmet_r_3274 [lipid particle] → H+ [lipid particle] + stearate [lipid particle] + diglyceride (1-18:0, 2-16:1) [lipid particle]
   Genes: TGL4

659. TAG lipase (1-18:0, 2-16:1, 3-18:0), lipid particle (No3)
   4.3862e-09 prot_Q6CX94 [cytoplasm] + pmet_r_3274 [lipid particle] → H+ [lipid particle] + stearate [lipid particle] + diglyceride (1-18:0, 2-16:1) [lipid particle]
   Genes: TGL3

660. TAG lipase (1-18:0, 2-16:1, 3-18:1), lipid particle (arm)
   triglyceride (1-18:0, 2-16:1, 3-18:1) + H2O → pmet_r_3275  (lipid particle)
   Genes: LDH1 or TGL4 or TGL3 or TGL5

661. TAG lipase (1-18:0, 2-16:1, 3-18:1), lipid particle (No1)
   4.3862e-09 prot_Q6CM48 [cytoplasm] + pmet_r_3275 [lipid particle] → H+ [lipid particle] + oleate [lipid particle] + diglyceride (1-18:0, 2-16:1) [lipid particle]
   Genes: LDH1

662. TAG lipase (1-18:0, 2-16:1, 3-18:1), lipid particle (No2)
   4.3862e-09 prot_Q6CXK3 [cytoplasm] + pmet_r_3275 [lipid particle] → H+ [lipid particle] + oleate [lipid particle] + diglyceride (1-18:0, 2-16:1) [lipid particle]
   Genes: TGL4

663. TAG lipase (1-18:0, 2-16:1, 3-18:1), lipid particle (No3)
   4.3862e-09 prot_Q6CX94 [cytoplasm] + pmet_r_3275 [lipid particle] → H+ [lipid particle] + oleate [lipid particle] + diglyceride (1-18:0, 2-16:1) [lipid particle]
   Genes: TGL3

664. TAG lipase (1-18:1, 2-16:1, 3-16:0), lipid particle (arm)
   triglyceride (1-18:1, 2-16:1, 3-16:0) + H2O → pmet_r_3276  (lipid particle)
   Genes: LDH1 or TGL4 or TGL3 or TGL5

665. TAG lipase (1-18:1, 2-16:1, 3-16:0), lipid particle (No1)
   4.3862e-09 prot_Q6CM48 [cytoplasm] + pmet_r_3276 [lipid particle] → H+ [lipid particle] + palmitate [lipid particle] + diglyceride (1-18:1, 2-16:1) [lipid particle]
   Genes: LDH1

666. TAG lipase (1-18:1, 2-16:1, 3-16:0), lipid particle (No2)
   4.3862e-09 prot_Q6CXK3 [cytoplasm] + pmet_r_3276 [lipid particle] → H+ [lipid particle] + palmitate [lipid particle] + diglyceride (1-18:1, 2-16:1) [lipid particle]
   Genes: TGL4

667. TAG lipase (1-18:1, 2-16:1, 3-16:0), lipid particle (No3)
   4.3862e-09 prot_Q6CX94 [cytoplasm] + pmet_r_3276 [lipid particle] → H+ [lipid particle] + palmitate [lipid particle] + diglyceride (1-18:1, 2-16:1) [lipid particle]
   Genes: TGL3

668. TAG lipase (1-18:1, 2-16:1, 3-16:1), lipid particle (arm)
   triglyceride (1-18:1, 2-16:1, 3-16:1) + H2O → pmet_r_3277  (lipid particle)
   Genes: LDH1 or TGL4 or TGL3 or TGL5

669. TAG lipase (1-18:1, 2-16:1, 3-16:1), lipid particle (No1)
   4.3862e-09 prot_Q6CM48 [cytoplasm] + pmet_r_3277 [lipid particle] → H+ [lipid particle] + palmitoleate [lipid particle] + diglyceride (1-18:1, 2-16:1) [lipid particle]
   Genes: LDH1

670. TAG lipase (1-18:1, 2-16:1, 3-16:1), lipid particle (No2)
   4.3862e-09 prot_Q6CXK3 [cytoplasm] + pmet_r_3277 [lipid particle] → H+ [lipid particle] + palmitoleate [lipid particle] + diglyceride (1-18:1, 2-16:1) [lipid particle]
   Genes: TGL4

671. TAG lipase (1-18:1, 2-16:1, 3-16:1), lipid particle (No3)
   4.3862e-09 prot_Q6CX94 [cytoplasm] + pmet_r_3277 [lipid particle] → H+ [lipid particle] + palmitoleate [lipid particle] + diglyceride (1-18:1, 2-16:1) [lipid particle]
   Genes: TGL3

672. TAG lipase (1-18:1, 2-16:1, 3-18:0), lipid particle (arm)
   triglyceride (1-18:1, 2-16:1, 3-18:0) + H2O → pmet_r_3278  (lipid particle)
   Genes: LDH1 or TGL4 or TGL3 or TGL5

673. TAG lipase (1-18:1, 2-16:1, 3-18:0), lipid particle (No1)
   4.3862e-09 prot_Q6CM48 [cytoplasm] + pmet_r_3278 [lipid particle] → H+ [lipid particle] + stearate [lipid particle] + diglyceride (1-18:1, 2-16:1) [lipid particle]
   Genes: LDH1

674. TAG lipase (1-18:1, 2-16:1, 3-18:0), lipid particle (No2)
   4.3862e-09 prot_Q6CXK3 [cytoplasm] + pmet_r_3278 [lipid particle] → H+ [lipid particle] + stearate [lipid particle] + diglyceride (1-18:1, 2-16:1) [lipid particle]
   Genes: TGL4

675. TAG lipase (1-18:1, 2-16:1, 3-18:0), lipid particle (No3)
   4.3862e-09 prot_Q6CX94 [cytoplasm] + pmet_r_3278 [lipid particle] → H+ [lipid particle] + stearate [lipid particle] + diglyceride (1-18:1, 2-16:1) [lipid particle]
   Genes: TGL3

676. TAG lipase (1-18:1, 2-16:1, 3-18:1), lipid particle (arm)
   triglyceride (1-18:1, 2-16:1, 3-18:1) + H2O → pmet_r_3279  (lipid particle)
   Genes: LDH1 or TGL4 or TGL3 or TGL5

677. TAG lipase (1-18:1, 2-16:1, 3-18:1), lipid particle (No1)
   4.3862e-09 prot_Q6CM48 [cytoplasm] + pmet_r_3279 [lipid particle] → H+ [lipid particle] + oleate [lipid particle] + diglyceride (1-18:1, 2-16:1) [lipid particle]
   Genes: LDH1

678. TAG lipase (1-18:1, 2-16:1, 3-18:1), lipid particle (No2)
   4.3862e-09 prot_Q6CXK3 [cytoplasm] + pmet_r_3279 [lipid particle] → H+ [lipid particle] + oleate [lipid particle] + diglyceride (1-18:1, 2-16:1) [lipid particle]
   Genes: TGL4

679. TAG lipase (1-18:1, 2-16:1, 3-18:1), lipid particle (No3)
   4.3862e-09 prot_Q6CX94 [cytoplasm] + pmet_r_3279 [lipid particle] → H+ [lipid particle] + oleate [lipid particle] + diglyceride (1-18:1, 2-16:1) [lipid particle]
   Genes: TGL3

680. TAG lipase (1-16:0, 2-18:1, 3-16:0), lipid particle (arm)
   triglyceride (1-16:0, 2-18:1, 3-16:0) + H2O → pmet_r_3280  (lipid particle)
   Genes: LDH1 or TGL4 or TGL3 or TGL5

681. TAG lipase (1-16:0, 2-18:1, 3-16:0), lipid particle (No1)
   4.3862e-09 prot_Q6CM48 [cytoplasm] + pmet_r_3280 [lipid particle] → H+ [lipid particle] + palmitate [lipid particle] + diglyceride (1-16:0, 2-18:1) [lipid particle]
   Genes: LDH1

682. TAG lipase (1-16:0, 2-18:1, 3-16:0), lipid particle (No2)
   4.3862e-09 prot_Q6CXK3 [cytoplasm] + pmet_r_3280 [lipid particle] → H+ [lipid particle] + palmitate [lipid particle] + diglyceride (1-16:0, 2-18:1) [lipid particle]
   Genes: TGL4

683. TAG lipase (1-16:0, 2-18:1, 3-16:0), lipid particle (No3)
   4.3862e-09 prot_Q6CX94 [cytoplasm] + pmet_r_3280 [lipid particle] → H+ [lipid particle] + palmitate [lipid particle] + diglyceride (1-16:0, 2-18:1) [lipid particle]
   Genes: TGL3

684. TAG lipase (1-16:0, 2-18:1, 3-16:1), lipid particle (arm)
   triglyceride (1-16:0, 2-18:1, 3-16:1) + H2O → pmet_r_3281  (lipid particle)
   Genes: LDH1 or TGL4 or TGL3 or TGL5

685. TAG lipase (1-16:0, 2-18:1, 3-16:1), lipid particle (No1)
   4.3862e-09 prot_Q6CM48 [cytoplasm] + pmet_r_3281 [lipid particle] → H+ [lipid particle] + palmitoleate [lipid particle] + diglyceride (1-16:0, 2-18:1) [lipid particle]
   Genes: LDH1

686. TAG lipase (1-16:0, 2-18:1, 3-16:1), lipid particle (No2)
   4.3862e-09 prot_Q6CXK3 [cytoplasm] + pmet_r_3281 [lipid particle] → H+ [lipid particle] + palmitoleate [lipid particle] + diglyceride (1-16:0, 2-18:1) [lipid particle]
   Genes: TGL4

687. TAG lipase (1-16:0, 2-18:1, 3-16:1), lipid particle (No3)
   4.3862e-09 prot_Q6CX94 [cytoplasm] + pmet_r_3281 [lipid particle] → H+ [lipid particle] + palmitoleate [lipid particle] + diglyceride (1-16:0, 2-18:1) [lipid particle]
   Genes: TGL3

688. TAG lipase (1-16:0, 2-18:1, 3-18:0), lipid particle (arm)
   triglyceride (1-16:0, 2-18:1, 3-18:0) + H2O → pmet_r_3282  (lipid particle)
   Genes: LDH1 or TGL4 or TGL3 or TGL5

689. TAG lipase (1-16:0, 2-18:1, 3-18:0), lipid particle (No1)
   4.3862e-09 prot_Q6CM48 [cytoplasm] + pmet_r_3282 [lipid particle] → H+ [lipid particle] + stearate [lipid particle] + diglyceride (1-16:0, 2-18:1) [lipid particle]
   Genes: LDH1

690. TAG lipase (1-16:0, 2-18:1, 3-18:0), lipid particle (No2)
   4.3862e-09 prot_Q6CXK3 [cytoplasm] + pmet_r_3282 [lipid particle] → H+ [lipid particle] + stearate [lipid particle] + diglyceride (1-16:0, 2-18:1) [lipid particle]
   Genes: TGL4

691. TAG lipase (1-16:0, 2-18:1, 3-18:0), lipid particle (No3)
   4.3862e-09 prot_Q6CX94 [cytoplasm] + pmet_r_3282 [lipid particle] → H+ [lipid particle] + stearate [lipid particle] + diglyceride (1-16:0, 2-18:1) [lipid particle]
   Genes: TGL3

692. TAG lipase (1-16:0, 2-18:1, 3-18:1), lipid particle (arm)
   triglyceride (1-16:0, 2-18:1, 3-18:1) + H2O → pmet_r_3283  (lipid particle)
   Genes: LDH1 or TGL4 or TGL3 or TGL5

693. TAG lipase (1-16:0, 2-18:1, 3-18:1), lipid particle (No1)
   4.3862e-09 prot_Q6CM48 [cytoplasm] + pmet_r_3283 [lipid particle] → H+ [lipid particle] + oleate [lipid particle] + diglyceride (1-16:0, 2-18:1) [lipid particle]
   Genes: LDH1

694. TAG lipase (1-16:0, 2-18:1, 3-18:1), lipid particle (No2)
   4.3862e-09 prot_Q6CXK3 [cytoplasm] + pmet_r_3283 [lipid particle] → H+ [lipid particle] + oleate [lipid particle] + diglyceride (1-16:0, 2-18:1) [lipid particle]
   Genes: TGL4

695. TAG lipase (1-16:0, 2-18:1, 3-18:1), lipid particle (No3)
   4.3862e-09 prot_Q6CX94 [cytoplasm] + pmet_r_3283 [lipid particle] → H+ [lipid particle] + oleate [lipid particle] + diglyceride (1-16:0, 2-18:1) [lipid particle]
   Genes: TGL3

696. TAG lipase (1-16:1, 2-18:1, 3-16:0), lipid particle (arm)
   triglyceride (1-16:1, 2-18:1, 3-16:0) + H2O → pmet_r_3284  (lipid particle)
   Genes: LDH1 or TGL4 or TGL3 or TGL5

697. TAG lipase (1-16:1, 2-18:1, 3-16:0), lipid particle (No1)
   4.3862e-09 prot_Q6CM48 [cytoplasm] + pmet_r_3284 [lipid particle] → H+ [lipid particle] + palmitate [lipid particle] + diglyceride (1-16:1, 2-18:1) [lipid particle]
   Genes: LDH1

698. TAG lipase (1-16:1, 2-18:1, 3-16:0), lipid particle (No2)
   4.3862e-09 prot_Q6CXK3 [cytoplasm] + pmet_r_3284 [lipid particle] → H+ [lipid particle] + palmitate [lipid particle] + diglyceride (1-16:1, 2-18:1) [lipid particle]
   Genes: TGL4

699. TAG lipase (1-16:1, 2-18:1, 3-16:0), lipid particle (No3)
   4.3862e-09 prot_Q6CX94 [cytoplasm] + pmet_r_3284 [lipid particle] → H+ [lipid particle] + palmitate [lipid particle] + diglyceride (1-16:1, 2-18:1) [lipid particle]
   Genes: TGL3

700. TAG lipase (1-16:1, 2-18:1, 3-16:1), lipid particle (arm)
   triglyceride (1-16:1, 2-18:1, 3-16:1) + H2O → pmet_r_3285  (lipid particle)
   Genes: LDH1 or TGL4 or TGL3 or TGL5

701. TAG lipase (1-16:1, 2-18:1, 3-16:1), lipid particle (No1)
   4.3862e-09 prot_Q6CM48 [cytoplasm] + pmet_r_3285 [lipid particle] → H+ [lipid particle] + palmitoleate [lipid particle] + diglyceride (1-16:1, 2-18:1) [lipid particle]
   Genes: LDH1

702. TAG lipase (1-16:1, 2-18:1, 3-16:1), lipid particle (No2)
   4.3862e-09 prot_Q6CXK3 [cytoplasm] + pmet_r_3285 [lipid particle] → H+ [lipid particle] + palmitoleate [lipid particle] + diglyceride (1-16:1, 2-18:1) [lipid particle]
   Genes: TGL4

703. TAG lipase (1-16:1, 2-18:1, 3-16:1), lipid particle (No3)
   4.3862e-09 prot_Q6CX94 [cytoplasm] + pmet_r_3285 [lipid particle] → H+ [lipid particle] + palmitoleate [lipid particle] + diglyceride (1-16:1, 2-18:1) [lipid particle]
   Genes: TGL3

704. TAG lipase (1-16:1, 2-18:1, 3-18:0), lipid particle (arm)
   triglyceride (1-16:1, 2-18:1, 3-18:0) + H2O → pmet_r_3286  (lipid particle)
   Genes: LDH1 or TGL4 or TGL3 or TGL5

705. TAG lipase (1-16:1, 2-18:1, 3-18:0), lipid particle (No1)
   4.3862e-09 prot_Q6CM48 [cytoplasm] + pmet_r_3286 [lipid particle] → H+ [lipid particle] + stearate [lipid particle] + diglyceride (1-16:1, 2-18:1) [lipid particle]
   Genes: LDH1

706. TAG lipase (1-16:1, 2-18:1, 3-18:0), lipid particle (No2)
   4.3862e-09 prot_Q6CXK3 [cytoplasm] + pmet_r_3286 [lipid particle] → H+ [lipid particle] + stearate [lipid particle] + diglyceride (1-16:1, 2-18:1) [lipid particle]
   Genes: TGL4

707. TAG lipase (1-16:1, 2-18:1, 3-18:0), lipid particle (No3)
   4.3862e-09 prot_Q6CX94 [cytoplasm] + pmet_r_3286 [lipid particle] → H+ [lipid particle] + stearate [lipid particle] + diglyceride (1-16:1, 2-18:1) [lipid particle]
   Genes: TGL3

708. TAG lipase (1-16:1, 2-18:1, 3-18:1), lipid particle (arm)
   triglyceride (1-16:1, 2-18:1, 3-18:1) + H2O → pmet_r_3287  (lipid particle)
   Genes: LDH1 or TGL4 or TGL3 or TGL5

709. TAG lipase (1-16:1, 2-18:1, 3-18:1), lipid particle (No1)
   4.3862e-09 prot_Q6CM48 [cytoplasm] + pmet_r_3287 [lipid particle] → H+ [lipid particle] + oleate [lipid particle] + diglyceride (1-16:1, 2-18:1) [lipid particle]
   Genes: LDH1

710. TAG lipase (1-16:1, 2-18:1, 3-18:1), lipid particle (No2)
   4.3862e-09 prot_Q6CXK3 [cytoplasm] + pmet_r_3287 [lipid particle] → H+ [lipid particle] + oleate [lipid particle] + diglyceride (1-16:1, 2-18:1) [lipid particle]
   Genes: TGL4

711. TAG lipase (1-16:1, 2-18:1, 3-18:1), lipid particle (No3)
   4.3862e-09 prot_Q6CX94 [cytoplasm] + pmet_r_3287 [lipid particle] → H+ [lipid particle] + oleate [lipid particle] + diglyceride (1-16:1, 2-18:1) [lipid particle]
   Genes: TGL3

712. TAG lipase (1-18:0, 2-18:1, 3-16:0), lipid particle (arm)
   triglyceride (1-18:0, 2-18:1, 3-16:0) + H2O → pmet_r_3288  (lipid particle)
   Genes: LDH1 or TGL4 or TGL3 or TGL5

713. TAG lipase (1-18:0, 2-18:1, 3-16:0), lipid particle (No1)
   4.3862e-09 prot_Q6CM48 [cytoplasm] + pmet_r_3288 [lipid particle] → H+ [lipid particle] + palmitate [lipid particle] + diglyceride (1-18:0, 2-18:1) [lipid particle]
   Genes: LDH1

714. TAG lipase (1-18:0, 2-18:1, 3-16:0), lipid particle (No2)
   4.3862e-09 prot_Q6CXK3 [cytoplasm] + pmet_r_3288 [lipid particle] → H+ [lipid particle] + palmitate [lipid particle] + diglyceride (1-18:0, 2-18:1) [lipid particle]
   Genes: TGL4

715. TAG lipase (1-18:0, 2-18:1, 3-16:0), lipid particle (No3)
   4.3862e-09 prot_Q6CX94 [cytoplasm] + pmet_r_3288 [lipid particle] → H+ [lipid particle] + palmitate [lipid particle] + diglyceride (1-18:0, 2-18:1) [lipid particle]
   Genes: TGL3

716. TAG lipase (1-18:0, 2-18:1, 3-16:1), lipid particle (arm)
   triglyceride (1-18:0, 2-18:1, 3-16:1) + H2O → pmet_r_3289  (lipid particle)
   Genes: LDH1 or TGL4 or TGL3 or TGL5

717. TAG lipase (1-18:0, 2-18:1, 3-16:1), lipid particle (No1)
   4.3862e-09 prot_Q6CM48 [cytoplasm] + pmet_r_3289 [lipid particle] → H+ [lipid particle] + palmitoleate [lipid particle] + diglyceride (1-18:0, 2-18:1) [lipid particle]
   Genes: LDH1

718. TAG lipase (1-18:0, 2-18:1, 3-16:1), lipid particle (No2)
   4.3862e-09 prot_Q6CXK3 [cytoplasm] + pmet_r_3289 [lipid particle] → H+ [lipid particle] + palmitoleate [lipid particle] + diglyceride (1-18:0, 2-18:1) [lipid particle]
   Genes: TGL4

719. TAG lipase (1-18:0, 2-18:1, 3-16:1), lipid particle (No3)
   4.3862e-09 prot_Q6CX94 [cytoplasm] + pmet_r_3289 [lipid particle] → H+ [lipid particle] + palmitoleate [lipid particle] + diglyceride (1-18:0, 2-18:1) [lipid particle]
   Genes: TGL3

720. TAG lipase (1-18:0, 2-18:1, 3-18:0), lipid particle (arm)
   triglyceride (1-18:0, 2-18:1, 3-18:0) + H2O → pmet_r_3290  (lipid particle)
   Genes: LDH1 or TGL4 or TGL3 or TGL5

721. TAG lipase (1-18:0, 2-18:1, 3-18:0), lipid particle (No1)
   4.3862e-09 prot_Q6CM48 [cytoplasm] + pmet_r_3290 [lipid particle] → H+ [lipid particle] + stearate [lipid particle] + diglyceride (1-18:0, 2-18:1) [lipid particle]
   Genes: LDH1

722. TAG lipase (1-18:0, 2-18:1, 3-18:0), lipid particle (No2)
   4.3862e-09 prot_Q6CXK3 [cytoplasm] + pmet_r_3290 [lipid particle] → H+ [lipid particle] + stearate [lipid particle] + diglyceride (1-18:0, 2-18:1) [lipid particle]
   Genes: TGL4

723. TAG lipase (1-18:0, 2-18:1, 3-18:0), lipid particle (No3)
   4.3862e-09 prot_Q6CX94 [cytoplasm] + pmet_r_3290 [lipid particle] → H+ [lipid particle] + stearate [lipid particle] + diglyceride (1-18:0, 2-18:1) [lipid particle]
   Genes: TGL3

724. TAG lipase (1-18:0, 2-18:1, 3-18:1), lipid particle (arm)
   triglyceride (1-18:0, 2-18:1, 3-18:1) + H2O → pmet_r_3291  (lipid particle)
   Genes: LDH1 or TGL4 or TGL3 or TGL5

725. TAG lipase (1-18:0, 2-18:1, 3-18:1), lipid particle (No1)
   4.3862e-09 prot_Q6CM48 [cytoplasm] + pmet_r_3291 [lipid particle] → H+ [lipid particle] + oleate [lipid particle] + diglyceride (1-18:0, 2-18:1) [lipid particle]
   Genes: LDH1

726. TAG lipase (1-18:0, 2-18:1, 3-18:1), lipid particle (No2)
   4.3862e-09 prot_Q6CXK3 [cytoplasm] + pmet_r_3291 [lipid particle] → H+ [lipid particle] + oleate [lipid particle] + diglyceride (1-18:0, 2-18:1) [lipid particle]
   Genes: TGL4

727. TAG lipase (1-18:0, 2-18:1, 3-18:1), lipid particle (No3)
   4.3862e-09 prot_Q6CX94 [cytoplasm] + pmet_r_3291 [lipid particle] → H+ [lipid particle] + oleate [lipid particle] + diglyceride (1-18:0, 2-18:1) [lipid particle]
   Genes: TGL3

728. TAG lipase (1-18:1, 2-18:1, 3-16:0), lipid particle (arm)
   triglyceride (1-18:1, 2-18:1, 3-16:0) + H2O → pmet_r_3292  (lipid particle)
   Genes: LDH1 or TGL4 or TGL3 or TGL5

729. TAG lipase (1-18:1, 2-18:1, 3-16:0), lipid particle (No1)
   4.3862e-09 prot_Q6CM48 [cytoplasm] + pmet_r_3292 [lipid particle] → H+ [lipid particle] + palmitate [lipid particle] + diglyceride (1-18:1, 2-18:1) [lipid particle]
   Genes: LDH1

730. TAG lipase (1-18:1, 2-18:1, 3-16:0), lipid particle (No2)
   4.3862e-09 prot_Q6CXK3 [cytoplasm] + pmet_r_3292 [lipid particle] → H+ [lipid particle] + palmitate [lipid particle] + diglyceride (1-18:1, 2-18:1) [lipid particle]
   Genes: TGL4

731. TAG lipase (1-18:1, 2-18:1, 3-16:0), lipid particle (No3)
   4.3862e-09 prot_Q6CX94 [cytoplasm] + pmet_r_3292 [lipid particle] → H+ [lipid particle] + palmitate [lipid particle] + diglyceride (1-18:1, 2-18:1) [lipid particle]
   Genes: TGL3

732. TAG lipase (1-18:1, 2-18:1, 3-16:1), lipid particle (arm)
   triglyceride (1-18:1, 2-18:1, 3-16:1) + H2O → pmet_r_3293  (lipid particle)
   Genes: LDH1 or TGL4 or TGL3 or TGL5

733. TAG lipase (1-18:1, 2-18:1, 3-16:1), lipid particle (No1)
   4.3862e-09 prot_Q6CM48 [cytoplasm] + pmet_r_3293 [lipid particle] → H+ [lipid particle] + palmitoleate [lipid particle] + diglyceride (1-18:1, 2-18:1) [lipid particle]
   Genes: LDH1

734. TAG lipase (1-18:1, 2-18:1, 3-16:1), lipid particle (No2)
   4.3862e-09 prot_Q6CXK3 [cytoplasm] + pmet_r_3293 [lipid particle] → H+ [lipid particle] + palmitoleate [lipid particle] + diglyceride (1-18:1, 2-18:1) [lipid particle]
   Genes: TGL4

735. TAG lipase (1-18:1, 2-18:1, 3-16:1), lipid particle (No3)
   4.3862e-09 prot_Q6CX94 [cytoplasm] + pmet_r_3293 [lipid particle] → H+ [lipid particle] + palmitoleate [lipid particle] + diglyceride (1-18:1, 2-18:1) [lipid particle]
   Genes: TGL3

736. TAG lipase (1-18:1, 2-18:1, 3-18:0), lipid particle (arm)
   triglyceride (1-18:1, 2-18:1, 3-18:0) + H2O → pmet_r_3294  (lipid particle)
   Genes: LDH1 or TGL4 or TGL3 or TGL5

737. TAG lipase (1-18:1, 2-18:1, 3-18:0), lipid particle (No1)
   4.3862e-09 prot_Q6CM48 [cytoplasm] + pmet_r_3294 [lipid particle] → H+ [lipid particle] + stearate [lipid particle] + diglyceride (1-18:1, 2-18:1) [lipid particle]
   Genes: LDH1

738. TAG lipase (1-18:1, 2-18:1, 3-18:0), lipid particle (No2)
   4.3862e-09 prot_Q6CXK3 [cytoplasm] + pmet_r_3294 [lipid particle] → H+ [lipid particle] + stearate [lipid particle] + diglyceride (1-18:1, 2-18:1) [lipid particle]
   Genes: TGL4

739. TAG lipase (1-18:1, 2-18:1, 3-18:0), lipid particle (No3)
   4.3862e-09 prot_Q6CX94 [cytoplasm] + pmet_r_3294 [lipid particle] → H+ [lipid particle] + stearate [lipid particle] + diglyceride (1-18:1, 2-18:1) [lipid particle]
   Genes: TGL3

740. TAG lipase (1-18:1, 2-18:1, 3-18:1), lipid particle (arm)
   triglyceride (1-18:1, 2-18:1, 3-18:1) + H2O → pmet_r_3295  (lipid particle)
   Genes: LDH1 or TGL4 or TGL3 or TGL5

741. TAG lipase (1-18:1, 2-18:1, 3-18:1), lipid particle (No1)
   4.3862e-09 prot_Q6CM48 [cytoplasm] + pmet_r_3295 [lipid particle] → H+ [lipid particle] + oleate [lipid particle] + diglyceride (1-18:1, 2-18:1) [lipid particle]
   Genes: LDH1

742. TAG lipase (1-18:1, 2-18:1, 3-18:1), lipid particle (No2)
   4.3862e-09 prot_Q6CXK3 [cytoplasm] + pmet_r_3295 [lipid particle] → H+ [lipid particle] + oleate [lipid particle] + diglyceride (1-18:1, 2-18:1) [lipid particle]
   Genes: TGL4

743. TAG lipase (1-18:1, 2-18:1, 3-18:1), lipid particle (No3)
   4.3862e-09 prot_Q6CX94 [cytoplasm] + pmet_r_3295 [lipid particle] → H+ [lipid particle] + oleate [lipid particle] + diglyceride (1-18:1, 2-18:1) [lipid particle]
   Genes: TGL3

744. PC phospholipase A2 (1-16:0, 2-16:1), lipid particle (No1)
   H2O [lipid particle] + phosphatidylcholine (1-16:0, 2-16:1) [lipid particle] + 4.3862e-09 prot_Q6CXK3 [cytoplasm] → H+ [lipid particle] + palmitoleate [lipid particle] + 1-acylglycerophosphocholine (16:0) [lipid particle]
   Genes: TGL4

745. PC phospholipase A2 (1-16:1, 2-16:1), lipid particle (No1)
   H2O [lipid particle] + phosphatidylcholine (1-16:1, 2-16:1) [lipid particle] + 4.3862e-09 prot_Q6CXK3 [cytoplasm] → H+ [lipid particle] + palmitoleate [lipid particle] + 1-acylglycerophosphocholine (16:1) [lipid particle]
   Genes: TGL4

746. PC phospholipase A2 (1-18:0, 2-16:1), lipid particle (No1)
   H2O [lipid particle] + phosphatidylcholine (1-18:0, 2-16:1) [lipid particle] + 4.3862e-09 prot_Q6CXK3 [cytoplasm] → H+ [lipid particle] + palmitoleate [lipid particle] + 1-acylglycerophosphocholine (18:0) [lipid particle]
   Genes: TGL4

747. PC phospholipase A2 (1-18:1, 2-16:1), lipid particle (No1)
   H2O [lipid particle] + phosphatidylcholine (1-18:1, 2-16:1) [lipid particle] + 4.3862e-09 prot_Q6CXK3 [cytoplasm] → H+ [lipid particle] + palmitoleate [lipid particle] + 1-acylglycerophosphocholine (18:1) [lipid particle]
   Genes: TGL4

748. PC phospholipase A2 (1-16:0, 2-18:1), lipid particle (No1)
   H2O [lipid particle] + phosphatidylcholine (1-16:0, 2-18:1) [lipid particle] + 4.3862e-09 prot_Q6CXK3 [cytoplasm] → H+ [lipid particle] + oleate [lipid particle] + 1-acylglycerophosphocholine (16:0) [lipid particle]
   Genes: TGL4

749. PC phospholipase A2 (1-16:1, 2-18:1), lipid particle (No1)
   H2O [lipid particle] + phosphatidylcholine (1-16:1, 2-18:1) [lipid particle] + 4.3862e-09 prot_Q6CXK3 [cytoplasm] → H+ [lipid particle] + oleate [lipid particle] + 1-acylglycerophosphocholine (16:1) [lipid particle]
   Genes: TGL4

750. PC phospholipase A2 (1-18:0, 2-18:1), lipid particle (No1)
   H2O [lipid particle] + phosphatidylcholine (1-18:0, 2-18:1) [lipid particle] + 4.3862e-09 prot_Q6CXK3 [cytoplasm] → H+ [lipid particle] + oleate [lipid particle] + 1-acylglycerophosphocholine (18:0) [lipid particle]
   Genes: TGL4

751. PC phospholipase A2 (1-18:1, 2-18:1), lipid particle (No1)
   H2O [lipid particle] + phosphatidylcholine (1-18:1, 2-18:1) [lipid particle] + 4.3862e-09 prot_Q6CXK3 [cytoplasm] → H+ [lipid particle] + oleate [lipid particle] + 1-acylglycerophosphocholine (18:1) [lipid particle]
   Genes: TGL4

752. PE phospholipase A2 (1-16:0, 2-16:1), lipid particle (No1)
   H2O [lipid particle] + phosphatidylethanolamine (1-16:0, 2-16:1) [lipid particle] + 4.3862e-09 prot_Q6CXK3 [cytoplasm] → H+ [lipid particle] + palmitoleate [lipid particle] + 1-acylglycerophosphoethanolamine (16:0) [lipid particle]
   Genes: TGL4

753. PE phospholipase A2 (1-16:1, 2-16:1), lipid particle (No1)
   H2O [lipid particle] + phosphatidylethanolamine (1-16:1, 2-16:1) [lipid particle] + 4.3862e-09 prot_Q6CXK3 [cytoplasm] → H+ [lipid particle] + palmitoleate [lipid particle] + 1-acylglycerophosphoethanolamine (16:1) [lipid particle]
   Genes: TGL4

Subsystem: Biosynthesis of secondary metabolites